Lipid metabolism > glycerolipid biosynthesis > phosphatidylglycerol > phosphatidylglycerophosphate phosphatase (PTPMT)
Zostera marina, MapMan bin assignment (PLAZA 5.0)

Identifier: 5.2.7.4
Parent bin: Lipid metabolism > glycerolipid biosynthesis > phosphatidylglycerol

Genes assigned to this bin (2):
- Zosma01g31100
- Zosma05g02570
